# Hippo signaling pathway - fly - Anopheles coustani
KEGG pathway acos04391
Organism: Anopheles coustani (Eukaryotes > Animals > Insects > Diptera)
The steps and any description are KEGG's general ones. This genome's genes are matched to them by orthology.
Only part of this genome's gene assignments is listed here.
Class: Environmental Information Processing > Signal transduction

## Interactions and regulation (reference wiring, genes placed by orthology)
  Key: -> activation, -| inhibition, => induced expression, =| repressed expression, --- binding, -+- dissociation, ..> indirect effect, -/- lost interaction, ... state change.
  fj -| ds
  ds --- ft
  ft -| 131263703 [DACHS] (indirect effect)
  ft -> ex
  131263703 [DACHS] -| wts
  wts -| yki (phosphorylation)
  ex --- Mer
  Mer --- kibra
  Mer -> sav
  kibra -> sav
  131266389 [CSNK1E] -> ft (phosphorylation)
  lft -> ft
  l(2)gl -| aPKC
  aPKC -> Rassf (indirect effect)
  131272724 [ACTB_G1] -| wts (indirect effect)
  Gug --- ft
  app -> 131263703 [DACHS] (indirect effect)
  fj -> ft
  the complex of yki + 131269685 [TEAD] => dia; 131265331 [CCNE]; ex; kibra; fj; crb; dally; wg; vn; 131271223 [KRN]
  crb --- crb
  crb -> ex
  jub -| sav; wts
  l(2)gl -| yki (indirect effect)

## Genes
  dally (131261821): dally [K02306]
  wg (131263097): wingless-type MMTV integration site family, member 1 [K03209]
  Pp2A-29B (131263142): serine/threonine-protein phosphatase 2A regulatory subunit A [K03456]
  baz (131269580): partitioning defective protein 3 [K04237]
  tws (131261321): serine/threonine-protein phosphatase 2A regulatory subunit B [K04354]
  mts (131266684): serine/threonine-protein phosphatase 2A catalytic subunit [K04382; EC 3.1.3.16]
  Mad (131266718): mothers against decapentaplegic homolog 1 [K04676]
  Gug (131263798): arginine-glutamic acid dipeptide repeats protein [K05628]
  131272724: actin-1 [K05692]
  aPKC (131272212): atypical protein kinase C iota type [K06069; EC 2.7.11.13]
  sdt (131259686): MAGUK p55 subfamily member 5 [K06091]
  par-6 (131259858): partitioning defective protein 6 [K06093]
  l(2)gl (131271776): lethal(2) giant larvae protein [K06094]
  131265331: G1/S-specific cyclin-E1 [K06626]
  14-3-3epsilon (131259966): 14-3-3 protein epsilon [K06630]
  mats (131261100): MOB kinase activator 1 [K06685]
  wts (131260567): serine/threonine-protein kinase LATS1/2 [K08791; EC 2.7.11.1]
  131266389: casein kinase 1, epsilon [K08960; EC 2.7.11.1]
  131269685: transcriptional enhancer factor [K09448]
  Rassf (131269654): Ras association domain-containing protein 2/4 [K09851]
  dlg1 (131269515): disks large protein 1 [K12076]
  scrib (131269546): protein scribble [K16175]
  14-3-3zeta (131266227): 14-3-3 protein beta/theta/zeta [K16197]
  ds (131267262): protocadherin-16/23 [K16507]
  ft (131267255): protocadherin Fat 4 [K16669]
  hth (131260389): homeobox protein homothorax [K16672]
  lft (131265177): LIX1-like protein [K16673]
  fj (131265773): four-jointed box protein 1 [K16674]
  app (131264298): palmitoyltransferase ZDHHC14/18 [K16675; EC 2.3.1.225]
  131262107: lipoma-prefererred partner [K16676]
  131263703: dachs [K16677]
  egr (131263765): eiger [K16678]
  crb (131271345): protein crumbs [K16681]
  jub (131260120): LIM domain-containing protein [K16682]
  ex (131266906): protein expanded [K16683]
  Mer (131271250): merlin [K16684]
  kibra (131268769): protein KIBRA [K16685]
  sav (131260556): scaffold protein salvador [K16686]
  yki (131261928): transcriptional coactivator YAP1 [K16687]
  dia (131264766): diaphanous [K16688]
  vn (131262619): protein vein [K16690]
  131271223: keren [K16691]
  Dlg5 (131262937): discs large protein 5 [K24050]
